Galactose metabolism in Allochromatium vinosum DSM 180

Class: Carbohydrate metabolism. Proteins placed by automatic annotation (unreviewed entries).

Member: UDP-glucose 4-epimerase (EC 5.1.3.2). Genes: Alvin_1650 (D3RTS3), Alvin_1965 (D3RUN0)
  UDP-alpha-D-glucose = UDP-alpha-D-galactose [RHEA:22168]
